Organism: Ceratophyllum demersum
Source: MapMan bin assignment (PLAZA 5.0)

Genes assigned to this bin (3):
- CDE02G3561
- CDE05G0089
- CDE01G0209

MapMan bin: Multi-process regulation > pyrophosphate homeostasis > proton-translocating pyrophosphatase (VHP1)
Identifier: 27.6.3
Parent bin: Multi-process regulation > pyrophosphate homeostasis
